Organism: Kalanchoe fedtschenkoi
Source: KfedtschenkoiCyc enzyme list, placed on PMN pathways by enzyme name (computationally predicted pathway/genome database)

Reaction steps:
1. ATP + acetyl-CoA + hydrogen carbonate => ADP + phosphate + malonyl-CoA + H+ (EC 6.4.1.2)
   enzyme: acetyl-CoA carboxylase, encoded by Kaladp0026s0051, Kaladp0076s0060, Kaladp0011s0703, Kaladp0055s0461, Kaladp0094s0149, Kaladp0094s0123, Kaladp0094s0147, Kaladp0081s0051, Kaladp0081s0095, Kaladp0095s0629, Kaladp0024s0544, Kaladp0003s0030, Kaladp0039s0375, Kaladp0037s0185, Kaladp0045s0126, Kaladp0032s0053, Kaladp0048s0709, Kaladp0048s0276
2. malonyl-CoA + a soluble [acyl-carrier protein] => coenzyme A + a malonyl-[acp] (EC 2.3.1.39)
   enzyme: [acyl-carrier-protein] S-malonyltransferase, encoded by Kaladp0878s0042, Kaladp0325s0008
   follows step 8, 7, 3
3. an acetyl-[acp] + a malonyl-[acp] + H+ => a soluble [acyl-carrier protein] + an acetoacetyl-[acp] + CO2 (EC 2.3.1.41, 2.3.1.179)
   no enzyme is linked to this step in the database
4. an acetoacetyl-[acp] + NADPH + H+ => a (3R)-3-hydroxybutanoyl-[acp] + NADP+ (EC 1.1.1.100)
   no enzyme is linked to this step in the database
5. a (3R)-3-hydroxybutanoyl-[acp] => H2O + a (2E)-but-2-enoyl-[acp] (EC 4.2.1.59)
   no enzyme is linked to this step in the database
6. a (2E)-but-2-enoyl-[acp] + NADPH + H+ => a butanoyl-[acp] + NADP+ (EC 1.3.1.39, 1.3.1.10)
   no enzyme is linked to this step in the database
7. a butanoyl-[acp] + a malonyl-[acp] + H+ => a 3-oxohexanoyl-[acp] + CO2 + a soluble [acyl-carrier protein] (EC 2.3.1.179, 2.3.1.41)
   no enzyme is linked to this step in the database
   follows step 2
8. a 3-oxohexanoyl-[acp] + 2 NADPH + 3 H+ + a malonyl-[acp] => a 3-oxooctanoyl-[acp] + 2 NADP+ + H2O + CO2 + a soluble [acyl-carrier protein]
   no enzyme is linked to this step in the database
   follows step 2
9. a 3-oxooctanoyl-[acp] + 2 NADPH + 2 H+ => an octanoyl-[acp] + 2 NADP+ + H2O
   no enzyme is linked to this step in the database

Genes (20): Kaladp0026s0051, Kaladp0076s0060, Kaladp0011s0703, Kaladp0055s0461, Kaladp0094s0149, Kaladp0094s0123, Kaladp0094s0147, Kaladp0081s0051, Kaladp0081s0095, Kaladp0095s0629, Kaladp0024s0544, Kaladp0003s0030, Kaladp0039s0375, Kaladp0037s0185, Kaladp0045s0126, Kaladp0032s0053, Kaladp0048s0709, Kaladp0048s0276, Kaladp0878s0042, Kaladp0325s0008

The pathway described above is: octanoyl-[acyl-carrier protein] biosynthesis (mitochondria, yeast)

Identifier: PWY-7388
Synonyms: octanoyl-ACP biosynthesis (mitochondria, yeast)
Pathway class: Fatty Acid Biosynthesis
Evidence in the reference record: computational
